Organism: Lupinus albus
Source: MapMan bin assignment (PLAZA 5.0)

Genes assigned to this bin (1):
- Lalb_Chr08g0231931

MapMan bin: DNA damage response > nonhomologous end-joining (NHEJ) repair > LIG4-XRCC4 ligase complex > DNA ligase component LIG4
Identifier: 14.4.3.1
Parent bin: DNA damage response > nonhomologous end-joining (NHEJ) repair > LIG4-XRCC4 ligase complex
